Organism: Eragrostis curvula
Source: MapMan bin assignment (PLAZA 5.0)

Genes assigned to this bin (1):
- EJB05_41732

MapMan bin: RNA biosynthesis > RNA polymerase II-dependent transcription > transcription co-activation > TAF module shared with SAGA/TFIId complexes > component TAF5
Identifier: 15.3.4.1.1
Parent bin: RNA biosynthesis > RNA polymerase II-dependent transcription > transcription co-activation > TAF module shared with SAGA/TFIId complexes
